MapMan bin: Nutrient uptake > metal homeostasis > iron > long-distance iron transport
Species: Magnolia biondii
Database: MapMan bin assignment (PLAZA 5.0)
Identifier: 25.4.2.5
Parent bin: Nutrient uptake > metal homeostasis > iron
Child terms with annotated genes: Nutrient uptake > metal homeostasis > iron > long-distance iron transport > ferric-citrate complex transporter (FRD) (4); Nutrient uptake > metal homeostasis > iron > long-distance iron transport > ferric cation chelator protein (FPN) (1); Nutrient uptake > metal homeostasis > iron > long-distance iron transport > metal chelator nicotianamine transporter (TCR) (4)

Nutrient uptake > metal homeostasis > iron > long-distance iron transport > ferric-citrate complex transporter (FRD) (4):
MBI01_g18882_MAGBIO, MBI02_g37284_MAGBIO, MBI08_g15761_MAGBIO, MBI15_g16008_MAGBIO

Nutrient uptake > metal homeostasis > iron > long-distance iron transport > ferric cation chelator protein (FPN) (1):
MBI15_g03641_MAGBIO

Nutrient uptake > metal homeostasis > iron > long-distance iron transport > metal chelator nicotianamine transporter (TCR) (4):
MBI17_g46022_MAGBIO, MBI17_g45458_MAGBIO, MBI05_g34745_MAGBIO, MBI17_g47109_MAGBIO
